# RNA processing > organelle machinery > RNA modification > C-to-U RNA editing > PPR-type RNA editing factor activities > RNA editing factor (DOT4)

Organism: Beta vulgaris
Source: MapMan bin assignment (PLAZA 5.0)

Genes assigned to this bin (1):
- EL10Ac6g13505

Identifier: 16.11.3.3.4.59
Parent bin: RNA processing > organelle machinery > RNA modification > C-to-U RNA editing > PPR-type RNA editing factor activities
